Pathway: Phenylalanine, tyrosine and tryptophan biosynthesis - Weissella jogaejeotgali
KEGG pathway wjo00400
Organism: Weissella jogaejeotgali (Prokaryotes > Bacteria > Bacilli > Weissella)
The steps and any description are KEGG's general ones. This genome's genes are matched to them by orthology.
Only part of this genome's gene assignments is listed here.
Class: Metabolism > Amino acid metabolism

Shikimate pathway, phosphoenolpyruvate + erythrose-4P => chorismate (module M00022, partly present):
(1) Phosphoenolpyruvate + D-Erythrose 4-phosphate => 2-Dehydro-3-deoxy-D-arabino-heptonate 7-phosphate. Phosphoenolpyruvate + D-Erythrose 4-phosphate + H2O <=> 2-Dehydro-3-deoxy-D-arabino-heptonate 7-phosphate + Orthophosphate (R01826, EC 2.5.1.54). Catalysed by 3-deoxy-7-phosphoheptulonate synthase: FOL01_0639.
(2) 2-Dehydro-3-deoxy-D-arabino-heptonate 7-phosphate => 3-Dehydroquinate. 2-Dehydro-3-deoxy-D-arabino-heptonate 7-phosphate <=> 3-Dehydroquinate + Orthophosphate (R03083, EC 4.2.3.4). Catalysed by 3-dehydroquinate synthase: FOL01_0640.
(3) 3-Dehydroquinate <=> 3-Dehydroshikimate. 3-Dehydroquinate <=> 3-Dehydroshikimate + H2O (R03084, EC 4.2.1.10). Catalysed by 3-dehydroquinate dehydratase I: FOL01_0644.
(4) 3-Dehydroshikimate <=> Shikimate. Reaction R02413.
(5) Shikimate => Shikimate 3-phosphate. ATP + Shikimate <=> ADP + Shikimate 3-phosphate (R02412, EC 2.7.1.71). Catalysed by shikimate kinase: FOL01_0643.
(6) Shikimate 3-phosphate <=> 5-O-(1-Carboxyvinyl)-3-phosphoshikimate. Phosphoenolpyruvate + Shikimate 3-phosphate <=> Orthophosphate + 5-O-(1-Carboxyvinyl)-3-phosphoshikimate (R03460, EC 2.5.1.19). Catalysed by 3-phosphoshikimate 1-carboxyvinyltransferase: FOL01_0642.
(7) 5-O-(1-Carboxyvinyl)-3-phosphoshikimate => Chorismate. 5-O-(1-Carboxyvinyl)-3-phosphoshikimate <=> Chorismate + Orthophosphate (R01714, EC 4.2.3.5). Catalysed by chorismate synthase: FOL01_0641.

Tryptophan biosynthesis, chorismate => tryptophan (module M00023, partly present):
(1) Chorismate => Anthranilate. Reaction R00985 or R00986.
(2) Anthranilate <=> N-(5-Phospho-D-ribosyl)anthranilate. N-(5-Phospho-D-ribosyl)anthranilate + Diphosphate <=> Anthranilate + 5-Phospho-alpha-D-ribose 1-diphosphate (R01073, EC 2.4.2.18). Catalysed by anthranilate phosphoribosyltransferase: FOL01_1623.
(3) N-(5-Phospho-D-ribosyl)anthranilate <=> 1-(2-Carboxyphenylamino)-1-deoxy-D-ribulose 5-phosphate (R03509, EC 5.3.1.24). Catalysed by phosphoribosylanthranilate isomerase: FOL01_1625.
(4) 1-(2-Carboxyphenylamino)-1-deoxy-D-ribulose 5-phosphate <=> Indoleglycerol phosphate. 1-(2-Carboxyphenylamino)-1-deoxy-D-ribulose 5-phosphate <=> Indoleglycerol phosphate + CO2 + H2O (R03508, EC 4.1.1.48). Catalysed by indole-3-glycerol phosphate synthase: FOL01_1624.
(5) Indoleglycerol phosphate <=> L-Tryptophan. L-Serine + Indoleglycerol phosphate <=> L-Tryptophan + D-Glyceraldehyde 3-phosphate + H2O (R02722, EC 4.2.1.20). Catalysed by tryptophan synthase alpha chain: FOL01_1627; tryptophan synthase beta chain: FOL01_1626.

Further reactions:
  Chorismate <=> Prephenate (R01715, EC 5.4.99.5). Catalysed by chorismate mutase: FOL01_0259.
  Indoleglycerol phosphate <=> Indole. Indoleglycerol phosphate <=> Indole + D-Glyceraldehyde 3-phosphate (R02340, EC 4.2.1.20). Catalysed by tryptophan synthase alpha chain: FOL01_1627; tryptophan synthase beta chain: FOL01_1626.
  Indole => L-Tryptophan. L-Serine + Indole <=> L-Tryptophan + H2O (R00674, EC 4.2.1.20). Catalysed by tryptophan synthase alpha chain: FOL01_1627; tryptophan synthase beta chain: FOL01_1626.
